Pyruvate metabolism in Chthoniobacter flavus Ellin428
Subsystem of EMBL GEMs Chthoniobacter flavus Ellin428, a genome-scale metabolic model of Chthoniobacter flavus Ellin428. It holds 7 reactions and 8 genes.
The model file names no subsystems; reactions are grouped by the subsystem or pathway that their identifiers have in BiGG, VMH, KEGG or MetaCyc, so a group may be only a fragment of its pathway.

1. Acetate kinase, EC 2.7.2.15
   Acetate + ATP <=> Acetyl phosphate + ADP  (cytosol)
   Genes: WP_006978463.1

2. Phosphotransacetylase, EC 2.3.1.8
   Acetyl-CoA + Phosphate <=> Acetyl phosphate + CoA  (cytosol)
   Genes: WP_006982258.1 or WP_006982259.1

3. Acetyl-CoA synthetase, EC 6.2.1.1
   Acetate + ATP + CoA => Acetyl-CoA + AMP + Diphosphate  (cytosol)
   Genes: WP_006982530.1

4. Lactate racemase, EC 5.1.2.1
   L-Lactate <=> D-Lactate  (cytosol)
   Genes: WP_006983497.1

5. D-lactate dehydrogenase, EC 1.1.1.28
   D-Lactate + NAD+ <=> H+ + NADH + Pyruvate  (cytosol)
   Genes: WP_006980720.1

6. Alcohol dehydrogenase  reverse rxn  acetaldehyde   ethanol, EC 1.1.1.71
   Acetaldehyde + H+ + NADH => Ethanol + NAD+  (cytosol)
   Genes: WP_006983518.1

7. Alcohol dehydrogenase (ethanol), EC 1.1.1.71
   Ethanol + NAD+ <=> Acetaldehyde + H+ + NADH  (cytosol)
   Genes: WP_006982358.1 or WP_006983518.1

Genes: WP_006978463.1, WP_006982530.1, WP_006983518.1, WP_006982358.1, WP_006983497.1, WP_006980720.1, WP_006982258.1, WP_006982259.1